L-proline degradation into L-glutamate in Sphingopyxis italica

Class: Amino-acid degradation. Proteins placed by automatic annotation (unreviewed entries).

Sub-pathway: L-glutamate from L-proline
Step 2 of 2: L-glutamate gamma-semialdehyde dehydrogenase (EC 1.2.1.88); proline dehydrogenase (EC 1.5.5.2). Genes: GGR90_003866 (A0A7X5XVB0)
  L-glutamate 5-semialdehyde + NAD(+) + H2O = L-glutamate + NADH + 2 H(+) [RHEA:30235]
  L-proline + a quinone = (S)-1-pyrroline-5-carboxylate + a quinol + H(+) [RHEA:23784]
